Ligases: forming nitrogen-metal bonds (EC 6.6) in the metabolic network maranas_iVS941_09292015 of Methanosarcina acetivorans (strain ATCC 35395 / DSM 2834 / JCM 12185 / C2A)

- Mg-protoporphyrin IX magnesium-lyase (MPML): ADP + Magnesium protoporphyrin + phosphate <=> protoporphyrin IX + ATP + Mg(2+) + H2O [cytoplasm]. Genes: MA0346 or MA0348 or MA0383 or MA0384 or MA0385 or MA0386 or MA0872 or MA0877 or MA0882 or MA4295 or MA4424 or MA4643. EC 6.6.1.1
- Cobaltochelatase (COCHL): ATP + Hydrogenobyrinate a,c diamide + Co(2+) + H2O => ADP + Cob(II)yrinate a,c diamide + phosphate [cytoplasm]. Genes: MA0346 or MA0348 or MA0383 or MA0384 or MA0385 or MA0386 or MA0872 or MA0882 or MA4295 or MA4424 or MA4643. EC 6.6.1.2
